Organism: Carica papaya
Source: MapMan bin assignment (PLAZA 5.0)

Genes assigned to this bin (1):
- Cpa.g.sc19.171

MapMan bin: Protein modification > phosphorylation > protein aspartate phosphatase superfamily > FCP phosphatase families > subcluster E phosphatase
Identifier: 18.4.26.1.3
Parent bin: Protein modification > phosphorylation > protein aspartate phosphatase superfamily > FCP phosphatase families
